Pentose and glucuronate interconversions - Dialister sp. UW_FK_DIAL1_1
KEGG pathway diu00040
Organism: Dialister sp. UW_FK_DIAL1_1 (Prokaryotes > Bacteria > other Bacillota > Dialister)
The steps and any description are KEGG's general ones. This genome's genes are matched to them by orthology.
Only part of this genome's gene assignments is listed here.
Class: Metabolism > Carbohydrate metabolism

## Reactions
* D-Glucose 1-phosphate => UDP-glucose. UTP + D-Glucose 1-phosphate <=> Diphosphate + UDP-glucose (R00289, EC 2.7.7.9). Catalysed by UTP--glucose-1-phosphate uridylyltransferase: galU (ACFWUL_04250).
